Peptidoglycan biosynthesis - Enterococcus raffinosus
KEGG pathway eraf00550
Organism: Enterococcus raffinosus (Prokaryotes > Bacteria > Bacilli > Enterococcus)
Projected from a reference pathway through KEGG orthologs, so not all of it need apply to this organism.
Class: Metabolism > Glycan biosynthesis and metabolism

Reactions:
* UDP-N-acetyl-alpha-D-glucosamine => UDP-N-acetyl-3-(1-carboxyvinyl)-D-glucosamine. Phosphoenolpyruvate + UDP-N-acetyl-alpha-D-glucosamine <=> UDP-N-acetyl-3-(1-carboxyvinyl)-D-glucosamine + Orthophosphate (R00660, EC 2.5.1.7). Catalysed by UDP-N-acetylglucosamine 1-carboxyvinyltransferase: murA (J9537_03595), J9537_06095.
* UDP-N-acetyl-3-(1-carboxyvinyl)-D-glucosamine => UDP-N-acetylmuramate. UDP-N-acetylmuramate + NAD+ <=> UDP-N-acetyl-3-(1-carboxyvinyl)-D-glucosamine + NADH + H+ (R03191, EC 1.3.1.98). Catalysed by UDP-N-acetylmuramate dehydrogenase: murB (J9537_05545).
* UDP-N-acetylmuramate => UDP-N-acetylmuramoyl-L-alanine. ATP + UDP-N-acetylmuramate + L-Alanine <=> ADP + Orthophosphate + UDP-N-acetylmuramoyl-L-alanine (R03193, EC 6.3.2.8). Catalysed by UDP-N-acetylmuramate--alanine ligase: J9537_08350.
* UDP-N-acetylmuramoyl-L-alanine => UDP-N-acetylmuramoyl-L-alanyl-D-glutamate. ATP + UDP-N-acetylmuramoyl-L-alanine + D-Glutamate <=> ADP + Orthophosphate + UDP-N-acetylmuramoyl-L-alanyl-D-glutamate (R02783, EC 6.3.2.9). Catalysed by UDP-N-acetylmuramoylalanine--D-glutamate ligase: J9537_10295.
* UDP-N-acetylmuramoyl-L-alanyl-gamma-D-glutamyl-L-lysine + D-Alanyl-D-alanine => UDPMurNAc(oyl-L-Ala-D-gamma-Glu-L-Lys-D-Ala-D-Ala). ATP + UDP-N-acetylmuramoyl-L-alanyl-gamma-D-glutamyl-L-lysine + D-Alanyl-D-alanine <=> ADP + Orthophosphate + UDPMurNAc(oyl-L-Ala-D-gamma-Glu-L-Lys-D-Ala-D-Ala) (R04573, EC 6.3.2.10). Catalysed by UDP-N-acetylmuramoyl-tripeptide--D-alanyl-D-alanine ligase: J9537_01605.
* UDPMurNAc(oyl-L-Ala-D-gamma-Glu-L-Lys-D-Ala-D-Ala) + di-trans,poly-cis-Undecaprenyl phosphate => MurAc(oyl-L-Ala-D-gamma-Glu-L-Lys-D-Ala-D-Ala)-diphospho-undecaprenol. UDPMurNAc(oyl-L-Ala-D-gamma-Glu-L-Lys-D-Ala-D-Ala) + di-trans,poly-cis-Undecaprenyl phosphate <=> UMP + MurAc(oyl-L-Ala-D-gamma-Glu-L-Lys-D-Ala-D-Ala)-diphospho-undecaprenol (R05629, EC 2.7.8.13). Catalysed by phospho-N-acetylmuramoyl-pentapeptide-transferase: J9537_10300.
* MurAc(oyl-L-Ala-D-gamma-Glu-L-Lys-D-Ala-D-Ala)-diphospho-undecaprenol => Undecaprenyl-diphospho-N-acetylmuramoyl-(N-acetylglucosamine)-L-alanyl-gamma-D-glutamyl-L-lysyl-D-alanyl-D-alanine. MurAc(oyl-L-Ala-D-gamma-Glu-L-Lys-D-Ala-D-Ala)-diphospho-undecaprenol + UDP-N-acetyl-alpha-D-glucosamine <=> Undecaprenyl-diphospho-N-acetylmuramoyl-(N-acetylglucosamine)-L-alanyl-gamma-D-glutamyl-L-lysyl-D-alanyl-D-alanine + UDP (R05662, EC 2.4.1.227). Catalysed by UDP-N-acetylglucosamine--N-acetylmuramyl-(pentapeptide) pyrophosphoryl-undecaprenol N-acetylglucosamine transferase: murG (J9537_10290).
* Undecaprenyl-diphospho-N-acetylmuramoyl-(N-acetylglucosamine)-L-alanyl-gamma-D-glutamyl-L-lysyl-D-alanyl-D-alanine => Undecaprenyl-diphospho-N-acetylmuramoyl-(N-acetylglucosamine)-L-alanyl-D-isoglutaminyl-L-lysyl-D-alanyl-D-alanine. ATP + Undecaprenyl-diphospho-N-acetylmuramoyl-(N-acetylglucosamine)-L-alanyl-gamma-D-glutamyl-L-lysyl-D-alanyl-D-alanine + Ammonia <=> ADP + Orthophosphate + Undecaprenyl-diphospho-N-acetylmuramoyl-(N-acetylglucosamine)-L-alanyl-D-isoglutaminyl-L-lysyl-D-alanyl-D-alanine (R05030, EC 6.3.5.13). Catalysed by lipid II isoglutaminyl synthase (glutamine-hydrolysing): J9537_10740; lipid II isoglutaminyl synthase (glutamine-hydrolysing): J9537_10735.
* UDP-N-acetylmuramoyl-L-alanyl-D-glutamate => UDP-N-acetylmuramoyl-L-alanyl-gamma-D-glutamyl-meso-2,6-diaminopimelate. ATP + UDP-N-acetylmuramoyl-L-alanyl-D-glutamate + meso-2,6-Diaminoheptanedioate <=> ADP + Orthophosphate + UDP-N-acetylmuramoyl-L-alanyl-gamma-D-glutamyl-meso-2,6-diaminopimelate (R02788, EC 6.3.2.13). Catalysed by UDP-N-acetylmuramoyl-L-alanyl-D-glutamate--2,6-diaminopimelate ligase: J9537_12845.
* UDP-N-acetylmuramoyl-L-alanyl-gamma-D-glutamyl-meso-2,6-diaminopimelate + D-Alanyl-D-alanine => UDP-N-acetylmuramoyl-L-alanyl-D-glutamyl-6-carboxy-L-lysyl-D-alanyl-D-alanine. ATP + UDP-N-acetylmuramoyl-L-alanyl-gamma-D-glutamyl-meso-2,6-diaminopimelate + D-Alanyl-D-alanine <=> ADP + Orthophosphate + UDP-N-acetylmuramoyl-L-alanyl-D-glutamyl-6-carboxy-L-lysyl-D-alanyl-D-alanine (R04617, EC 6.3.2.10). Catalysed by UDP-N-acetylmuramoyl-tripeptide--D-alanyl-D-alanine ligase: J9537_01605.
* UDP-N-acetylmuramoyl-L-alanyl-D-glutamyl-6-carboxy-L-lysyl-D-alanyl-D-alanine + di-trans,poly-cis-Undecaprenyl phosphate => Undecaprenyl-diphospho-N-acetylmuramoyl-L-alanyl-D-glutamyl-meso-2,6-diaminopimeloyl-D-alanyl-D-alanine. UDP-N-acetylmuramoyl-L-alanyl-D-glutamyl-6-carboxy-L-lysyl-D-alanyl-D-alanine + di-trans,poly-cis-Undecaprenyl phosphate <=> UMP + Undecaprenyl-diphospho-N-acetylmuramoyl-L-alanyl-D-glutamyl-meso-2,6-diaminopimeloyl-D-alanyl-D-alanine (R05630, EC 2.7.8.13). Catalysed by phospho-N-acetylmuramoyl-pentapeptide-transferase: J9537_10300.
* Undecaprenyl-diphospho-N-acetylmuramoyl-L-alanyl-D-glutamyl-meso-2,6-diaminopimeloyl-D-alanyl-D-alanine => Undecaprenyl-diphospho-N-acetylmuramoyl-(N-acetylglucosamine)-L-alanyl-D-glutamyl-meso-2,6-diaminopimeloyl-D-alanyl-D-alanine. Undecaprenyl-diphospho-N-acetylmuramoyl-L-alanyl-D-glutamyl-meso-2,6-diaminopimeloyl-D-alanyl-D-alanine + UDP-N-acetyl-alpha-D-glucosamine <=> Undecaprenyl-diphospho-N-acetylmuramoyl-(N-acetylglucosamine)-L-alanyl-D-glutamyl-meso-2,6-diaminopimeloyl-D-alanyl-D-alanine + UDP (R05032, EC 2.4.1.227). Catalysed by UDP-N-acetylglucosamine--N-acetylmuramyl-(pentapeptide) pyrophosphoryl-undecaprenol N-acetylglucosamine transferase: murG.
* UDP-N-acetyl-3-(1-carboxyvinyl)-D-glucosamine => UDP-N-acetylmuramate. UDP-N-acetylmuramate + NADP+ <=> UDP-N-acetyl-3-(1-carboxyvinyl)-D-glucosamine + NADPH + H+ (R03192, EC 1.3.1.98). Catalysed by UDP-N-acetylmuramate dehydrogenase: murB.
* D-Alanine <=> D-Alanyl-D-alanine. ATP + 2 D-Alanine <=> ADP + Orthophosphate + D-Alanyl-D-alanine (R01150, EC 6.3.2.4). Catalysed by D-alanine-D-alanine ligase: J9537_01600.
* di-trans,poly-cis-Undecaprenol => di-trans,poly-cis-Undecaprenyl phosphate. ATP + di-trans,poly-cis-Undecaprenol <=> ADP + di-trans,poly-cis-Undecaprenyl phosphate (R05626, EC 2.7.1.66). Catalysed by undecaprenol kinase: J9537_03990.
* trans,trans-Farnesyl diphosphate => di-trans,poly-cis-Undecaprenyl diphosphate. trans,trans-Farnesyl diphosphate + 8 Isopentenyl diphosphate <=> di-trans,poly-cis-Undecaprenyl diphosphate + 8 Diphosphate (R06447, EC 2.5.1.31). Catalysed by undecaprenyl diphosphate synthase: J9537_09530.
* di-trans,poly-cis-Undecaprenyl diphosphate => di-trans,poly-cis-Undecaprenyl phosphate. di-trans,poly-cis-Undecaprenyl diphosphate + H2O <=> di-trans,poly-cis-Undecaprenyl phosphate + Orthophosphate (R05627, EC 3.6.1.27). Catalysed by undecaprenyl-diphosphatase: J9537_07985; undecaprenyl-diphosphatase: J9537_12860.

Other genes on the map:
* J9537_07485: PBP1A family penicillin-binding protein [K05366; EC 2.4.99.28, 3.4.16.4]
* J9537_19455: penicillin-binding protein [K05366; EC 2.4.99.28, 3.4.16.4]
* J9537_12825: PBP1A family penicillin-binding protein [K12555; EC 2.4.99.28, 3.4.16.4]
* J9537_07870: penicillin-binding transpeptidase domain-containing protein [K18149]
* J9537_15440: penicillin-binding transpeptidase domain-containing protein [K18149]
* J9537_11485: D-alanyl-D-alanine carboxypeptidase [K07258; EC 3.4.16.4]
* J9537_06895: M15 family metallopeptidase [K07260; EC 3.4.17.14]
* J9537_03880: penicillin-binding protein [K03693]
* J9537_09690: penicillin-binding protein 2 [K00687]
* J9537_10305: PASTA domain-containing protein [K12556]
